Lipoic acid metabolism - Pandoraea fibrosis
KEGG pathway pfib00785
Organism: Pandoraea fibrosis (Prokaryotes > Bacteria > Betaproteobacteria > Pandoraea)
Derived from the reference map by orthology, which does not show that the pathway is active here.
Class: Metabolism > Metabolism of cofactors and vitamins

Pyruvate oxidation, pyruvate => acetyl-CoA (module M00307, complete in this genome)
(1) Pyruvate + Thiamin diphosphate => 2-(alpha-Hydroxyethyl)thiamine diphosphate. Pyruvate + Thiamin diphosphate <=> 2-(alpha-Hydroxyethyl)thiamine diphosphate + CO2 (R00014, EC 1.2.4.1). Catalysed by pyruvate dehydrogenase E1 component: aceE (PI93_007340), aceE (PI93_017685).
(2) 2-(alpha-Hydroxyethyl)thiamine diphosphate + Enzyme N6-(lipoyl)lysine <=> [Dihydrolipoyllysine-residue acetyltransferase] S-acetyldihydrolipoyllysine + Thiamin diphosphate (R03270, EC 1.2.4.1). Catalysed by pyruvate dehydrogenase E1 component: aceE.
(3) [Dihydrolipoyllysine-residue acetyltransferase] S-acetyldihydrolipoyllysine => Acetyl-CoA + Enzyme N6-(dihydrolipoyl)lysine. Acetyl-CoA + Enzyme N6-(dihydrolipoyl)lysine <=> CoA + [Dihydrolipoyllysine-residue acetyltransferase] S-acetyldihydrolipoyllysine (R02569, EC 2.3.1.12). Catalysed by pyruvate dehydrogenase E2 component (dihydrolipoyllysine-residue acetyltransferase): aceF (PI93_017680).
Alternative to steps 1-3: Pyruvate => Acetyl-CoA. Pyruvate + CoA + NAD+ <=> Acetyl-CoA + CO2 + NADH + H+ (R00209, EC 1.2.1.104). Catalysed by pyruvate dehydrogenase E1 component: aceE; dihydrolipoyl dehydrogenase: lpdA (PI93_013620), lpdA (PI93_017670); pyruvate dehydrogenase E2 component (dihydrolipoyllysine-residue acetyltransferase): aceF.
(4) Enzyme N6-(dihydrolipoyl)lysine <=> Enzyme N6-(lipoyl)lysine. Enzyme N6-(dihydrolipoyl)lysine + NAD+ <=> Enzyme N6-(lipoyl)lysine + NADH + H+ (R07618, EC 1.8.1.4). Catalysed by dihydrolipoyl dehydrogenase: lpdA.

Lipoic acid biosynthesis, plants and bacteria, octanoyl-ACP => dihydrolipoyl-E2/H (module M00881, complete in this genome)
(1) Octanoyl-[acp] => [Lipoyl-carrier protein E2]-N6-octanoyl-L-lysine. Octanoyl-[acp] + Lipoyl-carrier protein E2 <=> [Lipoyl-carrier protein E2]-N6-octanoyl-L-lysine + Acyl-carrier protein (R12427, EC 2.3.1.181). Catalysed by lipoyl(octanoyl) transferase: lipB (PI93_002230).
(2) [Lipoyl-carrier protein E2]-N6-octanoyl-L-lysine => Enzyme N6-(dihydrolipoyl)lysine. [Lipoyl-carrier protein E2]-N6-octanoyl-L-lysine + [Fe-S] cluster scaffold protein carrying a [4Fe-4S]2+ cluster + 2 S-Adenosyl-L-methionine + 2 Reduced [2Fe-2S] ferredoxin + 8 H+ <=> Enzyme N6-(dihydrolipoyl)lysine + [Fe-S] cluster scaffold protein + 2 Hydrogen sulfide + 4 Fe2+ + 2 L-Methionine + 2 5'-Deoxyadenosine + 2 Oxidized [2Fe-2S] ferredoxin (R12423, EC 2.8.1.8). Catalysed by lipoyl synthase: lipA (PI93_002235).
(3) From the substrate of step 1: Octanoyl-[acp] => [Glycine cleavage system H]-N6-octanoyl-L-lysine. Octanoyl-[acp] + Glycine cleavage system H <=> [Glycine cleavage system H]-N6-octanoyl-L-lysine + Acyl-carrier protein (R12428, EC 2.3.1.181). Catalysed by lipoyl(octanoyl) transferase: lipB.
(4) [Glycine cleavage system H]-N6-octanoyl-L-lysine => Dihydrolipoylprotein. [Glycine cleavage system H]-N6-octanoyl-L-lysine + [Fe-S] cluster scaffold protein carrying a [4Fe-4S]2+ cluster + 2 S-Adenosyl-L-methionine + 2 Reduced [2Fe-2S] ferredoxin + 8 H+ <=> Dihydrolipoylprotein + [Fe-S] cluster scaffold protein + 2 Hydrogen sulfide + 4 Fe2+ + 2 L-Methionine + 2 5'-Deoxyadenosine + 2 Oxidized [2Fe-2S] ferredoxin (R12424, EC 2.8.1.8). Catalysed by lipoyl synthase: lipA.

Glycine cleavage system (module M00621, complete in this genome)
(1) Glycine + Lipoylprotein <=> [Protein]-S8-aminomethyldihydrolipoyllysine + CO2 (R03425, EC 1.4.4.2). Catalysed by glycine cleavage system P protein (glycine dehydrogenase): gcvP (PI93_023810).
(2) [Protein]-S8-aminomethyldihydrolipoyllysine + Tetrahydrofolate <=> Dihydrolipoylprotein + 5,10-Methylenetetrahydrofolate + Ammonia (R04125, EC 2.1.2.10). Catalysed by glycine cleavage system T protein (aminomethyltransferase): gcvT (PI93_023820).
(3) Dihydrolipoylprotein <=> Lipoylprotein. Dihydrolipoylprotein + NAD+ <=> Lipoylprotein + NADH + H+ (R03815, EC 1.8.1.4). Catalysed by dihydrolipoyl dehydrogenase: lpdA.
(4) From the substrate of step 2: Glycine + Tetrahydrofolate => Ammonia + 5,10-Methylenetetrahydrofolate. Glycine + Tetrahydrofolate + NAD+ <=> 5,10-Methylenetetrahydrofolate + Ammonia + CO2 + NADH + H+ (R01221, EC 1.4.1.27). Catalysed by glycine cleavage system P protein (glycine dehydrogenase): gcvP; dihydrolipoyl dehydrogenase: lpdA; glycine cleavage system T protein (aminomethyltransferase): gcvT; glycine cleavage system H protein: gcvH (PI93_023815).

Further reactions
2-Oxoglutarate + Thiamin diphosphate => 3-Carboxy-1-hydroxypropyl-ThPP. 2-Oxoglutarate + Thiamin diphosphate <=> 3-Carboxy-1-hydroxypropyl-ThPP + CO2 (R00621, EC 1.2.4.2). Catalysed by 2-oxoglutarate dehydrogenase E1 component: PI93_013610.
3-Carboxy-1-hydroxypropyl-ThPP + Enzyme N6-(lipoyl)lysine <=> [Dihydrolipoyllysine-residue succinyltransferase] S-succinyldihydrolipoyllysine + Thiamin diphosphate (R03316, EC 1.2.4.2). Catalysed by 2-oxoglutarate dehydrogenase E1 component: PI93_013610.
[Dihydrolipoyllysine-residue succinyltransferase] S-glutaryldihydrolipoyllysine => Enzyme N6-(dihydrolipoyl)lysine + Glutaryl-CoA. Glutaryl-CoA + Enzyme N6-(dihydrolipoyl)lysine <=> CoA + [Dihydrolipoyllysine-residue succinyltransferase] S-glutaryldihydrolipoyllysine (R02571, EC 2.3.1.61). Catalysed by 2-oxoglutarate dehydrogenase E2 component (dihydrolipoamide succinyltransferase): odhB (PI93_013615).
[Dihydrolipoyllysine-residue succinyltransferase] S-succinyldihydrolipoyllysine => Succinyl-CoA + Enzyme N6-(dihydrolipoyl)lysine. Succinyl-CoA + Enzyme N6-(dihydrolipoyl)lysine <=> CoA + [Dihydrolipoyllysine-residue succinyltransferase] S-succinyldihydrolipoyllysine (R02570, EC 2.3.1.61). Catalysed by 2-oxoglutarate dehydrogenase E2 component (dihydrolipoamide succinyltransferase): odhB.

Compounds on the reference map, across all species
CO2; Ammonia; Pyruvate; Acetyl-CoA; 2-Oxoglutarate; Glycine; Thiamin diphosphate; Succinyl-CoA; Tetrahydrofolate; 3-Methyl-2-oxobutanoic acid; 5,10-Methylenetetrahydrofolate; 4-Methyl-2-oxopentanoate; 2-Oxoadipate; Glutaryl-CoA; 2-Methylpropanoyl-CoA; (S)-3-Methyl-2-oxopentanoic acid; [Protein]-S8-aminomethyldihydrolipoyllysine; Octanoyl-CoA; Lipoylprotein; Dihydrolipoate; 3-Methylbutanoyl-CoA; Dihydrolipoylprotein; 2-(alpha-Hydroxyethyl)thiamine diphosphate; 3-Carboxy-1-hydroxypropyl-ThPP; Octanoyl-[acp]; [Dihydrolipoyllysine-residue succinyltransferase] S-glutaryldihydrolipoyllysine; Octanoic acid; Enzyme N6-(lipoyl)lysine; Enzyme N6-(dihydrolipoyl)lysine; 3-Methyl-1-hydroxybutyl-ThPP; [Dihydrolipoyllysine-residue (2-methylpropanoyl)transferase] S-(3-methylbutanoyl)dihydrolipoyllysine; 2-Methyl-1-hydroxypropyl-ThPP; [Dihydrolipoyllysine-residue (2-methylpropanoyl)transferase] S-(2-methylpropanoyl)dihydrolipoyllysine; 2-Methyl-1-hydroxybutyl-ThPP; [Dihydrolipoyllysine-residue (2-methylpropanoyl)transferase] S-(2-methylbutanoyl)dihydrolipoyllysine; (S)-2-Methylbutanoyl-CoA; Lipoyl-AMP; (R)-Lipoate; [Dihydrolipoyllysine-residue succinyltransferase] S-succinyldihydrolipoyllysine; [Dihydrolipoyllysine-residue acetyltransferase] S-acetyldihydrolipoyllysine; [Glycine cleavage system H]-N6-octanoyl-L-lysine; [Lipoyl-carrier protein E2]-N6-octanoyl-L-lysine; Dihydrolipoyl-AMP; 4-Carboxy-1-hydroxybutyryl-ThPP

Modules complete in this genome
Glycine cleavage system (M00621)
Pyruvate oxidation, pyruvate => acetyl-CoA (M00307)
Lipoic acid biosynthesis, plants and bacteria, octanoyl-ACP => dihydrolipoyl-E2/H (M00881)

Related pathways
Citrate cycle (TCA cycle); Fatty acid biosynthesis; Glycine, serine and threonine metabolism; Valine, leucine and isoleucine degradation; Lysine degradation; Pyruvate metabolism
